EMBL GEMs Paraoerskovia marina DSM 21750: Cofactor and Prosthetic Group Biosynthesis
Organism: Paraoerskovia marina DSM 21750
105 reactions and 90 genes.
The model file names no subsystems; reactions are grouped by the subsystem or pathway that their identifiers have in BiGG, VMH, KEGG or MetaCyc, so a group may be only a fragment of its pathway.

1. Aspartate 1-decarboxylase, EC 4.1.1.15
   L-Aspartate + H+ -> Beta-Alanine + CO2  (cytosol)
   Genes: WP_029252896.1 or WP_029253382.1

2. Pantothenate synthase, EC 6.3.2.1
   Beta-Alanine + ATP + (R)-Pantoate -> AMP + H+ + (R)-Pantothenate + Diphosphate  (cytosol)
   Genes: WP_029252895.1 or WP_029253373.1

3. Pantothenate kinase, EC 2.7.1.33
   ATP + (R)-Pantothenate -> D-4'-Phosphopantothenate + ADP + H+  (cytosol)
   Genes: WP_029252211.1

4. Phosphopantothenate-cysteine ligase, EC 6.3.2.5
   D-4'-Phosphopantothenate + CTP + L-Cysteine -> N-((R)-4-Phosphopantothenoyl)-L-cysteine + CMP + H+ + Diphosphate  (cytosol)
   Genes: WP_029253434.1

5. Phosphopantothenoylcysteine decarboxylase, EC 4.1.1.36
   N-((R)-4-Phosphopantothenoyl)-L-cysteine + H+ -> CO2 + Pantetheine 4'-phosphate  (cytosol)
   Genes: WP_029253434.1

6. Pantetheine-phosphate adenylyltransferase, EC 2.7.7.3
   ATP + H+ + Pantetheine 4'-phosphate -> Dephospho-CoA + Diphosphate  (cytosol)
   Genes: WP_029253772.1

7. Dephospho-CoA kinase, EC 2.7.1.24
   ATP + Dephospho-CoA -> ADP + CoA + H+  (cytosol)
   Genes: WP_029253343.1

8. L-aspartate oxidase, EC 1.5.99
   L-Aspartate + Fumarate -> H+ + Iminoaspartate + Succinate  (cytosol)
   Genes: WP_043109875.1

9. Quinolinate synthase, EC 2.5.1.72
   Dihydroxyacetone phosphate + Iminoaspartate -> 2 H2O + Phosphate + Quinolinate  (cytosol)
   Genes: WP_029253601.1

10. Nicotinate-nucleotide diphosphorylase (carboxylating), EC 2.4.2.19
   2 H+ + 5-Phospho-alpha-D-ribose 1-diphosphate + Quinolinate -> CO2 + Nicotinate D-ribonucleotide + Diphosphate  (cytosol)
   Genes: WP_081829690.1

11. Cyclic pyranopterin monophosphate synthase, EC 4.1.99.18
   GTP + H2O -> Cyclic pyranopterin monophosphate + Diphosphate  (cytosol)
   Genes: WP_029252325.1 and WP_029252725.1

12. Molybdopterin synthase
   Cyclic pyranopterin monophosphate + Cu2+ + 2 MoaD Protein with thiocarboxylate -> 5 H+ + 2 MoaD Protein with carboxylate + Molybdopterin  (cytosol)

13. Molybdopterin synthase sulfurylase
   ATP + H+ + MoaD Protein with carboxylate -> MoaD Protein with bound AMP + Diphosphate  (cytosol)

14. MoaD sulfuration (nadh, assumed)
   IscS with bound sulfur + MoaD Protein with bound AMP + NADH -> AMP + IscS sulfur acceptor protein + MoaD Protein with thiocarboxylate + NAD+  (cytosol)

15. ISC Cysteine desulfuration
   L-Cysteine + IscS sulfur acceptor protein -> L-Alanine + IscS with bound sulfur  (cytosol)
   Genes: WP_029253597.1 or WP_081829731.1

16. Molybdopterin adenylyltransferase, EC 2.7.7.75
   ATP + H+ + Molybdopterin -> Adenylated molybdopterin + Diphosphate  (cytosol)
   Genes: WP_029252718.1

17. Bis-molybdenum cofactor synthase
   Molybdenum cofactor + Adenylated molybdopterin -> AMP + Bis-molybdenum cofactor + Cu2+  (cytosol)
   Genes: WP_081829596.1

18. Bis-molybdopterin guanine dinucleotide synthase (single GDP)
   Bis-molybdenum cofactor + GTP + H+ -> Bis-molybdopterin mono-guanine dinucleotide + Diphosphate  (cytosol)

19. Bis-molybdopterin guanine dinucleotide synthase
   Bis-molybdopterin mono-guanine dinucleotide + GTP + H+ -> Bis-molybdopterin guanine dinucleotide + Diphosphate  (cytosol)

20. Molybdenum cofactor synthase
   2 H+ + Molybdate + Adenylated molybdopterin -> AMP + Cu2+ + H2O + Molybdenum cofactor  (cytosol)
   Genes: WP_081829596.1

21. 3,4-Dihydroxy-2-butanone-4-phosphate synthase, EC 4.1.99.12
   D-Ribulose 5-phosphate -> 3,4-dihydroxy-2-butanone 4-phosphate + Formate + H+  (cytosol)

22. Riboflavin synthase, EC 2.5.1.78
   4-(1-D-Ribitylamino)-5-aminouracil + 3,4-dihydroxy-2-butanone 4-phosphate -> 6,7-Dimethyl-8-(1-D-ribityl)lumazine + 2 H2O + Phosphate  (cytosol)
   Genes: WP_029253424.1 and WP_029253426.1

23. Riboflavin synthase, EC 2.5.1.9
   2 6,7-Dimethyl-8-(1-D-ribityl)lumazine -> 4-(1-D-Ribitylamino)-5-aminouracil + Riboflavin  (cytosol)
   Genes: WP_029253424.1 and WP_029253426.1

24. Riboflavin kinase, EC 2.7.1.26
   ATP + Riboflavin -> ADP + FMN + H+  (cytosol)
   Genes: WP_029252581.1 or WP_043109938.1

25. FMN adenylyltransferase, EC 2.7.7.2
   ATP + FMN + H+ -> FAD + Diphosphate  (cytosol)
   Genes: WP_029252581.1

26. FMN reductase, EC 1.5.1.42
   FMN + H+ + NADH -> Reduced FMN + NAD+  (cytosol)
   Genes: WP_029251984.1 or WP_029253686.1

27. FMN reductase, EC 1.5.1.39
   FMN + H+ + NADPH -> Reduced FMN + NADP+  (cytosol)
   Genes: WP_029253686.1

28. Erythrose 4-phosphate dehydrogenase, EC 1.2.1.72
   D-Erythrose 4-phosphate + H2O + NAD+ <-> 4-Phospho-D-erythronate + 2 H+ + NADH  (cytosol)

29. Erythronate 4-phosphate (4per) dehydrogenase, EC 1.1.1.290
   4-Phospho-D-erythronate + NAD+ <-> H+ + NADH + 2-Oxo-3-hydroxy-4-phosphobutanoate  (cytosol)

30. O-Phospho-4-hydroxy-L-threonine:2-oxoglutarate aminotransferase, EC 2.6.1.52
   L-Glutamate + 2-Oxo-3-hydroxy-4-phosphobutanoate <-> 2-Oxoglutarate + O-Phospho-4-hydroxy-L-threonine  (cytosol)
   Genes: WP_029252965.1

31. 2-oxoglutarate decarboxylase, EC 4.1.1.71
   2-Oxoglutarate + H+ + Thiamine diphosphate -> CO2 + Succinate semialdehyde-thiamin diphosphate anion  (cytosol)
   Genes: WP_081829578.1

32. 2-succinyl-6-hydroxy-2,4-cyclohexadiene 1-carboxylate synthase
   Isochorismate + Succinate semialdehyde-thiamin diphosphate anion -> 2-Succinyl-6-hydroxy-2,4-cyclohexadiene-1-carboxylate + Pyruvate + Thiamine diphosphate  (cytosol)
   Genes: WP_081829578.1

33. O-succinylbenzoate-CoA synthase, EC 4.2.1.113
   2-Succinyl-6-hydroxy-2,4-cyclohexadiene-1-carboxylate -> H2O + O-Succinylbenzoate  (cytosol)
   Genes: WP_043109182.1

34. O-succinylbenzoate-CoA ligase, EC 6.2.1.26
   ATP + CoA + O-Succinylbenzoate -> AMP + Diphosphate + O-Succinylbenzoyl-CoA  (cytosol)
   Genes: WP_029252111.1

35. Naphthoate synthase, EC 4.1.3.36
   O-Succinylbenzoyl-CoA -> CoA + 1,4-Dihydroxy-2-naphthoate  (cytosol)
   Genes: WP_029252112.1

36. 1,4-dihydroxy-2-naphthoate octaprenyltransferase
   1,4-Dihydroxy-2-naphthoate + All-trans-Octaprenyl diphosphate -> 2-Demethylmenaquinone 8 + CO2 + H+ + Diphosphate  (cytosol)
   Genes: WP_029252110.1

37. S-adenosylmethione:2-demethylmenaquinone methyltransferase
   2-Demethylmenaquinone 8 + S-Adenosyl-L-methionine -> S-Adenosyl-L-homocysteine + H+ + Menaquinone 8  (cytosol)
   Genes: WP_081829751.1

38. 1-deoxy-D-xylulose 5-phosphate synthase, EC 2.2.1.7
   Glyceraldehyde 3-phosphate + H+ + Pyruvate -> CO2 + 1-deoxy-D-xylulose 5-phosphate  (cytosol)
   Genes: WP_029253541.1

39. 1-deoxy-D-xylulose reductoisomerase, EC 1.1.1.267
   1-deoxy-D-xylulose 5-phosphate + H+ + NADPH -> 2-C-methyl-D-erythritol 4-phosphate + NADP+  (cytosol)
   Genes: WP_081829619.1

40. 2-C-methyl-D-erythritol 4-phosphate cytidylyltransferase, EC 2.7.7.60
   2-C-methyl-D-erythritol 4-phosphate + CTP + H+ -> 4-(cytidine 5'-diphospho)-2-C-methyl-D-erythritol + Diphosphate  (cytosol)
   Genes: WP_029252914.1

41. 4-(cytidine 5'-diphospho)-2-C-methyl-D-erythritol kinase, EC 2.7.1.148
   4-(cytidine 5'-diphospho)-2-C-methyl-D-erythritol + ATP -> 2-phospho-4-(cytidine 5'-diphospho)-2-C-methyl-D-erythritol + ADP + H+  (cytosol)
   Genes: WP_029253014.1

42. 2-C-methyl-D-erythritol 2,4-cyclodiphosphate synthase, EC 4.6.1.12
   2-phospho-4-(cytidine 5'-diphospho)-2-C-methyl-D-erythritol -> 2-C-methyl-D-erythritol 2,4-cyclodiphosphate + CMP  (cytosol)
   Genes: WP_029252915.1

43. 2C-methyl-D-erythritol 2,4 cyclodiphosphate dehydratase
   2-C-methyl-D-erythritol 2,4-cyclodiphosphate + NADH -> 1-hydroxy-2-methyl-2-(E)-butenyl 4-diphosphate + H2O + NAD+  (cytosol)
   Genes: WP_029252568.1

44. 1-hydroxy-2-methyl-2-(E)-butenyl 4-diphosphate reductase (dmpp), EC 1.17.1.2
   H+ + 1-hydroxy-2-methyl-2-(E)-butenyl 4-diphosphate + NADH -> Dimethylallyl diphosphate + H2O + NAD+  (cytosol)
   Genes: WP_029252348.1 or WP_029253342.1

45. Dimethylallyltranstransferase, EC 2.5.1.1
   Dimethylallyl diphosphate + Isopentenyl diphosphate -> Geranyl diphosphate + Diphosphate  (cytosol)
   Genes: WP_081829565.1 or WP_081829648.1 or WP_081829789.1

46. Geranyltranstransferase, EC 2.5.1.10
   Geranyl diphosphate + Isopentenyl diphosphate -> Farnesyl diphosphate + Diphosphate  (cytosol)
   Genes: WP_029253067.1 or WP_052366784.1 or WP_081829648.1

47. Octaprenyl pyrophosphate synthase, EC 2.5.1.90
   Farnesyl diphosphate + 5 Isopentenyl diphosphate -> All-trans-Octaprenyl diphosphate + 5 Diphosphate  (cytosol)
   Genes: WP_081829648.1

48. Isopentenyl-diphosphate D-isomerase, EC 5.3.3.2
   Isopentenyl diphosphate <-> Dimethylallyl diphosphate  (cytosol)
   Genes: WP_052367194.1

49. 1-hydroxy-2-methyl-2-(E)-butenyl 4-diphosphate reductase (ipdp), EC 1.17.1.2
   H+ + 1-hydroxy-2-methyl-2-(E)-butenyl 4-diphosphate + NADH -> H2O + Isopentenyl diphosphate + NAD+  (cytosol)
   Genes: WP_029252348.1 or WP_029253342.1

50. Pyridoxine 5'-phosphate synthase
   1-deoxy-D-xylulose 5-phosphate + NAD+ + O-Phospho-4-hydroxy-L-threonine -> CO2 + H+ + 2 H2O + NADH + Pyridoxine 5'-phosphate + Phosphate  (cytosol)

51. Pyridoxine 5'-phosphate oxidase, EC 1.4.3.5
   O2 + Pyridoxine 5'-phosphate -> Hydrogen peroxide + Pyridoxal 5'-phosphate  (cytosol)
   Genes: WP_029251623.1

52. D-alanine transaminase
   D-Alanine + Pyridoxal 5'-phosphate -> Pyridoxamine 5'-phosphate + Pyruvate  (cytosol)

53. Hypothetical enyme, EC 3.1.3.74
   H2O + Pyridoxamine 5'-phosphate -> Phosphate + Pyridoxamine  (cytosol)
   Genes: WP_029251901.1

54. Pyridoxamine 5'-phosphate oxidase, EC 1.4.3.5
   H2O + O2 + Pyridoxamine 5'-phosphate -> Hydrogen peroxide + Ammonium + Pyridoxal 5'-phosphate  (cytosol)
   Genes: WP_029251623.1

55. Pyridoxal 5-phosphate phosphatase, EC 3.1.3.74
   H2O + Pyridoxal 5'-phosphate -> Phosphate + Pyridoxal  (cytosol)
   Genes: WP_029251901.1 or WP_029254067.1

56. Pyridoxal kinase, EC 2.7.1.35
   ATP + Pyridoxal -> ADP + H+ + Pyridoxal 5'-phosphate  (cytosol)

57. Pyridoxine 5-phosphate phosphatase, EC 3.1.3.74
   H2O + Pyridoxine 5'-phosphate -> Phosphate + Pyridoxine  (cytosol)
   Genes: WP_029251901.1 or WP_029254067.1

58. Thiazole phosphate synthesis
   ATP + L-Cysteine + 1-deoxy-D-xylulose 5-phosphate + L-Tyrosine -> 4-Methyl-5-(2-phosphoethyl)-thiazole + L-Alanine + AMP + CO2 + H+ + H2O + Diphosphate + 4-Hydroxy-benzyl alcohol  (cytosol)
   Genes: WP_029252246.1 or WP_029252247.1 or WP_052366827.1

59. Thiamine-phosphate diphosphorylase, EC 2.5.1.3
   2-Methyl-4-amino-5-hydroxymethylpyrimidine diphosphate + 4-Methyl-5-(2-phosphoethyl)-thiazole + H+ -> Diphosphate + Thiamin monophosphate  (cytosol)
   Genes: WP_029252249.1

60. Thiamine-phosphate kinase, EC 2.7.4.16
   ATP + Thiamin monophosphate -> ADP + Thiamine diphosphate  (cytosol)
   Genes: WP_081829812.1

61. 4-Hydroxy-L-threonine synthase, EC 4.2.3.1
   H2O + O-Phospho-4-hydroxy-L-threonine -> 4-Hydroxy-L-threonine + Phosphate  (cytosol)
   Genes: WP_029253181.1

62. 4-Hydroxy-L-threonine kinase, EC 2.7.1
   4-Hydroxy-L-threonine + ATP -> ADP + H+ + O-Phospho-4-hydroxy-L-threonine  (cytosol)

63. Glutathione oxidoreductase, EC 1.8.1.7
   Oxidized glutathione + H+ + NADPH <-> 2 Reduced glutathione + NADP+  (cytosol)

64. GTP cyclohydrolase I, EC 3.5.4.16
   GTP + H2O -> 2-Amino-4-hydroxy-6-(erythro-1,2,3-trihydroxypropyl)dihydropteridine triphosphate + Formate + H+  (cytosol)
   Genes: WP_052366972.1

65. Dihydroneopterin triphosphate pyrophosphatase, EC 3.6.1.67
   2-Amino-4-hydroxy-6-(erythro-1,2,3-trihydroxypropyl)dihydropteridine triphosphate + H2O -> Dihydroneopterin monophosphate + H+ + Diphosphate  (cytosol)
   Genes: WP_029252659.1 or WP_029253260.1 or WP_029254022.1 or WP_081829507.1

66. Dihydroneopterin monophosphate dephosphorylase, EC 3.6.1.-
   Dihydroneopterin monophosphate + H2O -> Dihydroneopterin + Phosphate  (cytosol)
   Genes: WP_029252659.1 or WP_081829507.1 or WP_081829817.1

67. Dihydroneopterin aldolase reversible, EC 4.1.2.25
   Dihydroneopterin <-> 6-hydroxymethyl dihydropterin + Glycolaldehyde  (cytosol)
   Genes: WP_081829740.1

68. 6-hydroxymethyl-dihydropterin pyrophosphokinase, EC 2.7.6.3
   6-hydroxymethyl dihydropterin + ATP -> 6-hydroxymethyl-dihydropterin pyrophosphate + AMP + H+  (cytosol)
   Genes: WP_081829740.1

69. Dihydropteroate synthase, EC 2.5.1.15
   4-Aminobenzoate + 6-hydroxymethyl-dihydropterin pyrophosphate -> Dihydropteroate + Diphosphate  (cytosol)
   Genes: WP_052367047.1 or WP_081829657.1

70. Dihydrofolate synthase, EC 6.3.2.17
   ATP + Dihydropteroate + L-Glutamate -> ADP + 7,8-Dihydrofolate + H+ + Phosphate  (cytosol)
   Genes: WP_029252530.1

71. Dihydrofolate reductase, EC 1.5.1.3
   7,8-Dihydrofolate + H+ + NADPH <-> NADP+ + 5,6,7,8-Tetrahydrofolate  (cytosol)
   Genes: WP_081829704.1

72. GTP cyclohydrolase II (25drapp), EC 3.5.4.25
   GTP + 3 H2O -> 2,5-Diamino-6-(ribosylamino)-4-(3H)-pyrimidinone 5'-phosphate + Formate + 2 H+ + Diphosphate  (cytosol)

73. Diaminohydroxyphosphoribosylaminopryrimidine deaminase (25drapp), EC 3.5.4.26
   2,5-Diamino-6-(ribosylamino)-4-(3H)-pyrimidinone 5'-phosphate + H+ + H2O -> 5-Amino-6-(5'-phosphoribosylamino)uracil + Ammonium  (cytosol)
   Genes: WP_081829771.1

74. 5-amino-6-(5-phosphoribosylamino)uracil reductase, EC 1.1.1.193
   5-Amino-6-(5'-phosphoribosylamino)uracil + H+ + NADPH -> 5-Amino-6-(5'-phosphoribitylamino)uracil + NADP+  (cytosol)

75. Pyrimidine phosphatase, EC 3.1.3.-
   5-Amino-6-(5'-phosphoribitylamino)uracil + H2O -> 4-(1-D-Ribitylamino)-5-aminouracil + Phosphate  (cytosol)

76. GTP diphosphokinase, EC 2.7.6.5
   ATP + GTP -> AMP + Guanosine 3'-diphosphate 5'-triphosphate + H+  (cytosol)
   Genes: WP_052367101.1 or WP_081829808.1

77. Guanosine 3'-diphosphate 5'-triphosphate 3'-diphosphatase, EC 3.1.7.2
   Guanosine 3'-diphosphate 5'-triphosphate + H2O -> GTP + Diphosphate  (cytosol)
   Genes: WP_043109779.1

78. Guanosine-5'-triphosphate,3'-diphosphate diphosphatase, EC 3.6.1.40
   Guanosine 3'-diphosphate 5'-triphosphate + H2O -> H+ + Phosphate + Guanosine 3',5'-bis(diphosphate)  (cytosol)
   Genes: WP_029253036.1

79. Guanosine-3',5'-bis(diphosphate) 3'-diphosphatase, EC 3.1.7.2
   H2O + Guanosine 3',5'-bis(diphosphate) -> GDP + Diphosphate  (cytosol)
   Genes: WP_043109779.1

80. Hydroxymethylpyrimidine kinase (ATP), EC 2.7.1.49
   4-Amino-5-hydroxymethyl-2-methylpyrimidine + ATP -> 4-Amino-2-methyl-5-phosphomethylpyrimidine + ADP + H+  (cytosol)
   Genes: WP_052366940.1

81. Phosphomethylpyrimidine kinase, EC 2.7.4.7
   4-Amino-2-methyl-5-phosphomethylpyrimidine + ATP -> 2-Methyl-4-amino-5-hydroxymethylpyrimidine diphosphate + ADP  (cytosol)
   Genes: WP_052366940.1

82. Isochorismate synthase, EC 5.4.4.2
   Chorismate <-> Isochorismate  (cytosol)
   Genes: WP_029252119.1

83. 3-methyl-2-oxobutanoate hydroxymethyltransferase, EC 2.1.2.11
   3-Methyl-2-oxobutanoate + H2O + 5,10-Methylenetetrahydrofolate -> 2-Dehydropantoate + 5,6,7,8-Tetrahydrofolate  (cytosol)
   Genes: WP_029253628.1

84. 2-dehydropantoate 2-reductase, EC 1.1.1.169
   2-Dehydropantoate + H+ + NADPH -> NADP+ + (R)-Pantoate  (cytosol)
   Genes: WP_029253721.1

85. NAD diphosphatase, EC 3.6.1.9
   H2O + NAD+ -> AMP + 2 H+ + NMN  (cytosol)
   Genes: WP_029252309.1 or WP_029253233.1

86. Nicotinamide-nucleotide adenylyltransferase, EC 2.7.7.18
   ATP + H+ + NMN -> NAD+ + Diphosphate  (cytosol)

87. NMN nucleosidase, EC 3.2.2.14
   H2O + NMN -> H+ + Nicotinamide + Alpha-D-Ribose 5-phosphate  (cytosol)

88. Nicotinamidase, EC 3.5.1.19
   H2O + Nicotinamide -> Nicotinate + Ammonium  (cytosol)
   Genes: WP_029253007.1

89. Nicotinic acid mononucleotide pyrophosphorylase, EC 6.3.4.21
   ATP + H2O + Nicotinate + 5-Phospho-alpha-D-ribose 1-diphosphate -> ADP + Nicotinate D-ribonucleotide + Phosphate + Diphosphate  (cytosol)
   Genes: WP_081829611.1

90. NAD kinase, EC 2.7.1.23
   ATP + NAD+ -> ADP + H+ + NADP+  (cytosol)
   Genes: WP_043109961.1

91. NAD synthase (nh3), EC 6.3.1.5
   ATP + Deamino-NAD+ + Ammonium -> AMP + H+ + NAD+ + Diphosphate  (cytosol)
   Genes: WP_029253627.1

92. Coproporphyrinogen oxidase (O2 required), EC 1.3.3.3
   Coproporphyrinogen III + 2 H+ + O2 -> 2 CO2 + 2 H2O + Protoporphyrinogen IX  (cytosol)
   Genes: WP_029253690.1

93. Protoporphyrinogen oxidase (aerobic), EC 1.3.3.4
   1.5 O2 + Protoporphyrinogen IX -> 3 H2O + Protoporphyrin  (cytosol)
   Genes: WP_029253186.1 or WP_081829637.1

94. Ferrochelatase, EC 4.99.1.1
   Fe2+ + Protoporphyrin -> 2 H+ + Protoheme  (cytosol)
   Genes: WP_029253082.1

95. Glutamate-1-semialdehyde aminotransferase, EC 5.4.3.8
   L-Glutamate 1-semialdehyde <-> 5-Amino-4-oxopentanoate  (cytosol)
   Genes: WP_081829547.1

96. Porphobilinogen synthase, EC 4.2.1.24
   2 5-Amino-4-oxopentanoate -> H+ + 2 H2O + Porphobilinogen  (cytosol)
   Genes: WP_081829636.1

97. Hydroxymethylbilane synthase, EC 4.3.1.8
   H2O + 4 Porphobilinogen -> Hydroxymethylbilane + 4 Ammonium  (cytosol)
   Genes: WP_029251813.1

98. Uroporphyrinogen-III synthase, EC 4.2.1.75
   Hydroxymethylbilane -> H2O + Uroporphyrinogen III  (cytosol)
   Genes: WP_081829548.1

99. Uroporphyrinogen methyltransferase, EC 2.1.1.107
   2 S-Adenosyl-L-methionine + Uroporphyrinogen III -> 2 S-Adenosyl-L-homocysteine + Dihydrosirohydrochlorin + H+  (cytosol)
   Genes: WP_029252258.1

100. Sirohydrochlorin dehydrogenase (NAD), EC 1.3.1.76
   Dihydrosirohydrochlorin + NAD+ -> H+ + NADH + Sirohydrochlorin  (cytosol)
   Genes: WP_029252258.1

101. Sirohydrochlorin ferrochelatase, EC 4.99.1.4
   Fe2+ + Sirohydrochlorin -> 3 H+ + Siroheme  (cytosol)
   Genes: WP_029252258.1

102. SHCHD3
   Dihydrosirohydrochlorin + NAD+ -> H+ + NADH + Sirohydrochlorin 2  (cytosol)
   Genes: WP_029252258.1

103. Uroporphyrinogen decarboxylase (uroporphyrinogen III), EC 4.1.1.37
   4 H+ + Uroporphyrinogen III -> 4 CO2 + Coproporphyrinogen III  (cytosol)
   Genes: WP_043109122.1

104. Glutamyl-tRNA reductase, EC 1.2.1.70
   L-Glutamyl-tRNA(Glu) + H+ + NADPH -> L-Glutamate 1-semialdehyde + NADP+ + TRNA (Glu)  (cytosol)
   Genes: WP_052366758.1

105. Glutamyl-tRNA synthetase, EC 6.1.1.24
   ATP + L-Glutamate + TRNA (Glu) -> AMP + L-Glutamyl-tRNA(Glu) + Diphosphate  (cytosol)